Organism: Rattus rattus
Source: Rat Genome Database Pathway Ontology annotations
Evidence codes: ISO sequence orthology

Genes annotated directly: ISO from SMPDB (20):
- P4ha3 (prolyl 4-hydroxylase subunit alpha 3)
- Eprs1 (glutamyl-prolyl-tRNA synthetase 1)
- Nos1 (nitric oxide synthase 1)
- Gatm (glycine amidinotransferase)
- Slc25a15 (solute carrier family 25 member 15)
- Oat (ornithine aminotransferase)
- Aldh4a1 (aldehyde dehydrogenase 4 family member A1)
- Asl (argininosuccinate lyase)
- Ass1 (argininosuccinate synthase 1)
- Got1 (glutamic-oxaloacetic transaminase 1)
- Gamt (guanidinoacetate N-methyltransferase)
- Glud1 (glutamate dehydrogenase 1)
- Pycr2 (pyrroline-5-carboxylate reductase 2)
- Otc (ornithine transcarbamylase)
- Prodh (proline dehydrogenase 1)
- Rars2 (arginyl-tRNA synthetase 2, mitochondrial)
- Dao (D-amino acid oxidase)
- Ckb (creatine kinase B)
- Arg1 (arginase 1)
- Cps1 (carbamoyl-phosphate synthase 1)

Pathway: guanidinoacetate methyltransferase deficiency pathway
An autosomal recessive condition resulting from alterations in creatine metabolism due to mutations in the GAMT gene.
Identifier: PW:0002215
Parent terms: is a movement disorder pathway
